Aminoacyl-tRNA synthetases in Actinomarinicola tropica SCSIO 58843

Genome GCF_009650215.1 (Actinomycetota); 21 of 26 orthologous groups present.

- AlaS, Alanyl-tRNA synthetase (COG0013; EC 6.1.1.7): GH723_RS08670 (WP_153759273.1, 860 aa)
- ArgS, Arginyl-tRNA synthetase (COG0018; EC 6.1.1.19): GH723_RS05365 (WP_195210554.1, 539 aa)
- AspS, Aspartyl-tRNA synthetase (COG0173; EC 6.1.1.12): GH723_RS08645 (WP_229023198.1, 584 aa)
- CysS, Cysteinyl-tRNA synthetase (COG0215; EC 6.1.1.16): GH723_RS05015 (WP_229023079.1, 451 aa), GH723_RS08475 (WP_229023193.1, 389 aa)
- GatA, Asp-tRNAAsn/Glu-tRNAGln amidotransferase A subunit or related amidase (COG0154; EC 6.3.5.7): GH723_RS05855 (WP_153758777.1, 472 aa), GH723_RS07650 (WP_153759099.1, 522 aa), GH723_RS07685 (WP_229023164.1, 472 aa), GH723_RS07690 (WP_229023165.1, 476 aa), GH723_RS08370 (WP_153759221.1, 466 aa), GH723_RS13815 (WP_153760193.1, 391 aa)
- GatB, Asp-tRNAAsn/Glu-tRNAGln amidotransferase B subunit (COG0064): GH723_RS05860 (WP_153758778.1, 475 aa)
- GatC, Asp-tRNAAsn/Glu-tRNAGln amidotransferase C subunit (COG0721): GH723_RS05850 (WP_153758776.1, 100 aa)
- GRS1, Glycyl-tRNA synthetase (COG0423; EC 6.1.1.14): GH723_RS11290 (WP_153759739.1, 447 aa)
- HisS, Histidyl-tRNA synthetase (COG0124; EC 6.1.1.21): GH723_RS08640 (WP_153759268.1, 419 aa)
- IleS, Isoleucyl-tRNA synthetase (COG0060; EC 6.1.1.5): GH723_RS10775 (WP_153759646.1, 1048 aa)
- LeuS, Leucyl-tRNA synthetase (COG0495; EC 6.1.1.4): GH723_RS11570 (WP_153759790.1, 821 aa)
- LysU, Lysyl-tRNA synthetase (class II) (COG1190; EC 6.1.1.6): GH723_RS16030 (WP_153760593.1, 482 aa)
- MetG, Methionyl-tRNA synthetase (COG0143; EC 6.1.1.10): GH723_RS13435 (WP_229022830.1, 509 aa)
- PheS, Phenylalanyl-tRNA synthetase alpha subunit (COG0016; EC 6.1.1.20): GH723_RS08875 (WP_153759309.1, 343 aa)
- PheT, Phenylalanyl-tRNA synthetase beta subunit (COG0072; EC 6.1.1.20): GH723_RS08880 (WP_153759310.1, 784 aa)
- ProS, Prolyl-tRNA synthetase (COG0442; EC 6.1.1.15): GH723_RS06965 (WP_153758978.1, 474 aa)
- SerS, Seryl-tRNA synthetase (COG0172; EC 6.1.1.11): GH723_RS00500 (WP_153757816.1, 429 aa)
- TrpS, Tryptophanyl-tRNA synthetase (COG0180; EC 6.1.1.2): GH723_RS09085 (WP_153759342.1, 327 aa)
- TyrS, Tyrosyl-tRNA synthetase (COG0162; EC 6.1.1.1): GH723_RS08955 (WP_229023206.1, 431 aa)
- ThrS, Threonyl-tRNA synthetase (COG0441; EC 6.1.1.3): GH723_RS08485 (WP_153759239.1, 655 aa)
- ValS, Valyl-tRNA synthetase (COG0525; EC 6.1.1.9): GH723_RS05005 (WP_229023078.1, 858 aa)
Not found in this genome: AsnS (COG0017), GlyS (COG0751), GlyQ (COG0752), LysS (COG1384), SepRS (COG2024)
